One subsystem of AGORA2 Dechlorosoma suillum PS, a genome-scale metabolic model of Dechlorosoma suillum PS, version 2.01: 39 reactions and 26 genes.

1. Adenylate Kinase, EC 2.7.4.3
   AMP + ATP <=> 2 ADP  (cytosol)
   Genes: DSUI_RS15995

2. Adenylate Cyclase, EC 4.6.1.1
   ATP => 3,5-cyclic AMP(1-) + Diphosphate  (cytosol)
   Genes: (DSUI_RS03385 or DSUI_RS18395 or DSUI_RS07080 or DSUI_RS06745 or DSUI_RS07115) or (DSUI_RS07115 or DSUI_RS06745 or DSUI_RS03385 or DSUI_RS18395 or DSUI_RS07080)

3. Adenosine Kinase, EC 2.7.1.20, 2.7.1.74
   Adenosine + ATP => ADP + AMP + H+  (cytosol)

4. ADPribose Diphosphatase, EC 3.6.1.13
   ADPribose + H2O => AMP + 2 H+ + alpha-D-Ribose 5-phosphate  (cytosol)
   Genes: DSUI_RS08310 or DSUI_RS14855

5. Adenylosuccinate Synthase, EC 6.3.4.4
   L-aspartate + GTP + IMP => N6-(1,2-Dicarboxyethyl)-AMP + GDP + 2 H+ + phosphate  (cytosol)
   Genes: DSUI_RS15335

6. Ap4A hydrolase, EC 3.6.1.41
   P(1),P(4)-bis(5-adenosyl) tetraphosphate(4-) + H2O => 2 ADP + 2 H+  (cytosol)
   Genes: DSUI_RS01910

7. 3, 5-Bisphosphate Nucleotidase, EC 3.1.3.7, 3.1.3.97
   H2O + adenosine 3,5-bismonophosphate(4-) => AMP + phosphate  (cytosol)

8. Cytidylate Kinase (CMP), EC 2.7.4.14, 2.7.4.25
   ATP + CMP <=> ADP + CDP  (cytosol)

9. Nucleoside-Diphosphate Kinase (ATP:CDP), EC 2.7.4.6
   ATP + CDP <=> ADP + CTP  (cytosol)
   Genes: DSUI_RS15410

10. dCTP deaminase, EC 3.5.4.13
   CTP + H2O + H+ => Ammonium + UTP  (cytosol)
   Genes: DSUI_RS06040

11. CTP Synthase (NH3), EC 6.3.4.2
   ATP + Ammonium + UTP => ADP + CTP + 2 H+ + phosphate  (cytosol)
   Genes: DSUI_RS11265

12. Nucleoside-Diphosphate Kinase (ATP:UDP), EC 2.7.4.6
   ATP + UDP <=> ADP + UTP  (cytosol)
   Genes: DSUI_RS15410

13. Ribonucleoside-Diphosphate Reductase (CDP), EC 1.17.4.1
   CDP + Reduced thioredoxin => dCDP + H2O + Oxidized thioredoxin  (cytosol)
   Genes: DSUI_RS09370 or DSUI_RS09375

14. Nucleoside-Diphosphate Kinase (ATP:dCDP), EC 2.7.4.6
   ATP + dCDP <=> ADP + dCTP  (cytosol)
   Genes: DSUI_RS15410

15. dCTP deaminase, EC 3.5.4.13
   dCTP + H2O + H+ => dUTP + Ammonium  (cytosol)
   Genes: DSUI_RS06040

16. Nucleoside-Diphosphate Kinase (ATP:dUDP), EC 2.7.4.6
   ATP + dUDP <=> ADP + dUTP  (cytosol)
   Genes: DSUI_RS15410

17. Deoxyadenosine Kinase, EC 2.7.1.145, 2.7.1.74, 2.7.1.76
   ATP + 2-deoxyadenosine => ADP + dAMP(2-) + H+  (cytosol)
   Genes: DSUI_RS07180 and DSUI_RS07180

18. ATP:AMP Phosphotransferase Ec:2.7.4.11
   ATP + dAMP(2-) <=> ADP + dADP  (cytosol)
   Genes: DSUI_RS15995

19. guanylate kinase (GMPdATP), EC 2.7.4.8
   dATP + GMP <=> dADP + GDP  (cytosol)
   Genes: DSUI_RS02405

20. Nucleoside-Diphosphate Kinase (ATP:dADP), EC 2.7.4.6
   ATP + dADP <=> ADP + dATP  (cytosol)
   Genes: DSUI_RS15410

21. IMP Dehydrogenase, EC 1.1.1.205
   H2O + IMP + NAD+ => H+ + NADH + Xanthosine 5-phosphate  (cytosol)
   Genes: DSUI_RS15750 or DSUI_RS13070

22. GMP Synthase, EC 6.3.5.2
   ATP + L-glutamine + H2O + Xanthosine 5-phosphate => AMP + L-glutamate + GMP + 2 H+ + Diphosphate  (cytosol)
   Genes: DSUI_RS13065

23. Guanylate Kinase (GMP:ATP), EC 2.7.4.8
   ATP + GMP <=> ADP + GDP  (cytosol)
   Genes: DSUI_RS02405

24. Nucleoside-Diphosphate Kinase (ATP:GDP), EC 2.7.4.6
   ATP + GDP <=> ADP + GTP  (cytosol)
   Genes: DSUI_RS15410

25. Nucleoside-Diphosphate Kinase (ATP:IDP), EC 2.7.4.6
   ATP + IDP(3-) <=> ADP + ITP(3-)  (cytosol)
   Genes: DSUI_RS15410

26. guanosine-3,5-bis(diphosphate) 3-diphosphatase, EC 3.1.7.2
   H2O + Guanosine 3,5-bis(diphosphate) => GDP + Diphosphate  (cytosol)
   Genes: DSUI_RS02415

27. Ribonucleoside-Diphosphate Reductase (ADP), EC 1.17.4.1
   ADP + Reduced thioredoxin => dADP + H2O + Oxidized thioredoxin  (cytosol)
   Genes: DSUI_RS09370 or DSUI_RS09375

28. Ribonucleoside-Diphosphate Reductase (GDP), EC 1.17.4.1
   GDP + Reduced thioredoxin => dGDP + H2O + Oxidized thioredoxin  (cytosol)
   Genes: DSUI_RS09370 or DSUI_RS09375

29. Deoxyguanylate Kinase (dGMP:ATP), EC 2.7.4.12, 2.7.4.13, 2.7.4.8
   ATP + dGMP <=> ADP + dGDP  (cytosol)
   Genes: DSUI_RS02405

30. Nucleoside-Diphosphate Kinase (ATP:dGDP), EC 2.7.4.6
   ATP + dGDP <=> ADP + dGTP  (cytosol)
   Genes: DSUI_RS15410

31. Nucleoside triphosphate tripolyhydrolase, EC 3.1.5.1
   dGTP + H2O => Deoxyguanosine + triphosphate(5-)  (cytosol)
   Genes: DSUI_RS04190

32. ATP:Deoxyguanosine 5-Phosphotransferase, EC 2.7.1.113
   ATP + Deoxyguanosine => ADP + dGMP + H+  (cytosol)
   Genes: DSUI_RS07180 and DSUI_RS07180

33. adenylate kinase (Inorganic triphosphate), EC 2.7.4.3
   AMP + triphosphate(5-) <=> ADP + Diphosphate  (cytosol)
   Genes: DSUI_RS15995

34. Ribonucleoside-Diphosphate Reductase (UDP), EC 1.17.4.1
   Reduced thioredoxin + UDP => dUDP + H2O + Oxidized thioredoxin  (cytosol)
   Genes: DSUI_RS09370 or DSUI_RS09375

35. Sulfate Adenylyltransferase, EC 2.7.7.4
   ATP + H+ + sulfate => 5-adenylyl sulfate(2-) + Diphosphate  (cytosol)
   Genes: DSUI_RS09670 or DSUI_RS09665

36. Thymidylate Synthase, EC 2.1.1.45
   dUMP + 5,10-Methylenetetrahydrofolate => 7,8-Dihydrofolate + dTMP  (cytosol)
   Genes: DSUI_RS06000

37. DTMP Kinase, EC 2.7.4.12, 2.7.4.13, 2.7.4.9
   ATP + dTMP => ADP + dTDP  (cytosol)
   Genes: DSUI_RS12990

38. Nucleoside-Diphosphate Kinase (ATP:dTDP), EC 2.7.4.6
   ATP + dTDP <=> ADP + dTTP  (cytosol)
   Genes: DSUI_RS15410

39. UMP Kinase, EC 2.7.4.14, 2.7.4.22, 2.7.4.4
   ATP + UMP <=> ADP + UDP  (cytosol)

Subsystem: Nucleotide interconversion